Dimethylallyl diphosphate biosynthesis in Rhinopomastus cyanomelas

Class: Isoprenoid biosynthesis. Proteins placed by automatic annotation (unreviewed entries).

Sub-pathway: dimethylallyl diphosphate from isopentenyl diphosphate
Step 1 of 1: isopentenyl-diphosphate Delta-isomerase (EC 5.3.3.2). Genes: Idi1 (RHICYA_R11346, A0A7L1NTE5)
  isopentenyl diphosphate = dimethylallyl diphosphate [RHEA:23284]
